Organism: Actinomadura rudentiformis. Proteins placed by automatic annotation (unreviewed entries).

Sub-pathway: L-alanine and anthranilate from L-kynurenine
Step 1 of 1: kynureninase (EC 3.7.1.3). Genes: kynU (F8566_42920, A0A6H9YIT4)
  L-kynurenine + H2O = anthranilate + L-alanine + H(+) [RHEA:16813]
  3-hydroxy-L-kynurenine + H2O = 3-hydroxyanthranilate + L-alanine + H(+) [RHEA:25143]

Pathway: L-kynurenine degradation (amino-acid degradation) in Actinomadura rudentiformis.
